One subsystem of AGORA2 Lachnospiraceae nov ERR2230114, a genome-scale metabolic model of Lachnospiraceae nov ERR2230114, version 2.01: 104 reactions and 73 genes.
Reactions are grouped by the subsystem they have in other AGORA2 strains.

1. 4-Hydroxybenzoate transport via proton symport
   4-hydroxybenzoate [extracellular] + H+ [extracellular] <=> 4-hydroxybenzoate [cytoplasm] + H+ [cytoplasm]

2. N-Acetyl-D-glucosamine transport via PEP:Pyr PTS, EC 2.7.1.69
   N-acetyl-D-glucosamine [extracellular] + Phosphoenolpyruvate [cytoplasm] => N-acetyl-D-glucosamine 6-phosphate(2-) [cytoplasm] + Pyruvate [cytoplasm]
   Genes: ERR2230114.contigs.RAST.CDS.1886 and unknown genes

3. acetate transporter
   Acetate [extracellular] <=> Acetate [cytoplasm]

4. L-alanyl-L-aspartate transport via ABC system
   L-alanyl-L-aspartate [extracellular] + ATP [cytoplasm] + H2O [cytoplasm] => ADP [cytoplasm] + L-alanyl-L-aspartate [cytoplasm] + H+ [cytoplasm] + phosphate [cytoplasm]
   Genes: ERR2230114.contigs.RAST.CDS.875

5. L-alanyl-L-glutamine transport via ABC system
   L-alanyl-L-glutamine [extracellular] + ATP [cytoplasm] + H2O [cytoplasm] => ADP [cytoplasm] + L-alanyl-L-glutamine [cytoplasm] + H+ [cytoplasm] + phosphate [cytoplasm]
   Genes: ERR2230114.contigs.RAST.CDS.875

6. L-alanyl-L-glutamate transport via ABC system
   L-alanyl-L-glutamate [extracellular] + ATP [cytoplasm] + H2O [cytoplasm] => ADP [cytoplasm] + L-alanyl-L-glutamate [cytoplasm] + H+ [cytoplasm] + phosphate [cytoplasm]
   Genes: ERR2230114.contigs.RAST.CDS.875

7. L-alanylglycine transport via ABC system
   L-alanylglycine [extracellular] + ATP [cytoplasm] + H2O [cytoplasm] => ADP [cytoplasm] + L-alanylglycine [cytoplasm] + H+ [cytoplasm] + phosphate [cytoplasm]
   Genes: ERR2230114.contigs.RAST.CDS.875

8. L-alanyl-L-histidine transport via ABC system
   L-alanyl-L-histidine [extracellular] + ATP [cytoplasm] + H2O [cytoplasm] => ADP [cytoplasm] + L-alanyl-L-histidine [cytoplasm] + H+ [cytoplasm] + phosphate [cytoplasm]
   Genes: ERR2230114.contigs.RAST.CDS.875

9. L-alanyl-L-leucine transport via ABC system
   L-alanyl-L-leucine [extracellular] + ATP [cytoplasm] + H2O [cytoplasm] => ADP [cytoplasm] + L-alanyl-L-leucine [cytoplasm] + H+ [cytoplasm] + phosphate [cytoplasm]
   Genes: ERR2230114.contigs.RAST.CDS.875

10. L-alanyl-L-threonine transport via ABC system
   L-alanyl-L-threonine [extracellular] + ATP [cytoplasm] + H2O [cytoplasm] => ADP [cytoplasm] + L-alanyl-L-threonine [cytoplasm] + H+ [cytoplasm] + phosphate [cytoplasm]
   Genes: ERR2230114.contigs.RAST.CDS.875

11. L-Alanine Reversible Transport via Proton Symport
   L-alanine [extracellular] + H+ [extracellular] <=> L-alanine [cytoplasm] + H+ [cytoplasm]

12. arbutin transport via PEP:Pyr PTS
   Arbutin [extracellular] + Phosphoenolpyruvate [cytoplasm] => Arbutin 6-phosphate [cytoplasm] + Pyruvate [cytoplasm]
   Genes: unknown genes and ERR2230114.contigs.RAST.CDS.1886 and unknown genes

13. L-arabinose transport via ABC system, EC 3.6.3.17
   L-arabinose [extracellular] + ATP [cytoplasm] + H2O [cytoplasm] => ADP [cytoplasm] + L-arabinose [cytoplasm] + H+ [cytoplasm] + phosphate [cytoplasm]
   Genes: (ERR2230114.contigs.RAST.CDS.297 and ERR2230114.contigs.RAST.CDS.298 and ERR2230114.contigs.RAST.CDS.299) or ERR2230114.contigs.RAST.CDS.639

14. Biotin transport via ABC system
   ATP [cytoplasm] + Biotin [extracellular] + H2O [cytoplasm] => ADP [cytoplasm] + Biotin [cytoplasm] + H+ [cytoplasm] + phosphate [cytoplasm]
   Genes: ERR2230114.contigs.RAST.CDS.365

15. Calcium transport via proton antiport, irreversible
   calcium(2+) [extracellular] + H+ [cytoplasm] => calcium(2+) [cytoplasm] + H+ [extracellular]

16. cadmium transport out via ABC system, EC 3.6.3.3, 3.6.3.46
   ATP [cytoplasm] + Cadmium [cytoplasm] + H2O [cytoplasm] => ADP [cytoplasm] + Cadmium [extracellular] + H+ [cytoplasm] + phosphate [cytoplasm]
   Genes: ERR2230114.contigs.RAST.CDS.304 or ERR2230114.contigs.RAST.CDS.879 or ERR2230114.contigs.RAST.CDS.367 or ERR2230114.contigs.RAST.CDS.306

17. cellobiose transport via PEPPyr PTS
   cellobiose [extracellular] + Phosphoenolpyruvate [cytoplasm] => 6-Phospho-beta-D-glucosyl-(1,4)-D-glucose [cytoplasm] + Pyruvate [cytoplasm]
   Genes: (ERR2230114.contigs.RAST.CDS.339 and ERR2230114.contigs.RAST.CDS.336) or ERR2230114.contigs.RAST.CDS.335

18. L-cysteinylglycine transport via ABC system
   ATP [cytoplasm] + L-cysteinylglycine [extracellular] + H2O [cytoplasm] => ADP [cytoplasm] + L-cysteinylglycine [cytoplasm] + H+ [cytoplasm] + phosphate [cytoplasm]
   Genes: ERR2230114.contigs.RAST.CDS.875

19. CO2 Transporter via Diffusion
   CO2 [extracellular] <=> CO2 [cytoplasm]

20. cobalt transport in/out via permease (no H+)
   Co2+ [cytoplasm] <=> Co2+ [extracellular]

21. chromate transport out via proton antiport
   chromate [cytoplasm] + H+ [extracellular] <=> chromate [extracellular] + H+ [cytoplasm]
   Genes: ERR2230114.contigs.RAST.CDS.1383 or ERR2230114.contigs.RAST.CDS.1382

22. M-diaminopimelic acid ABC transport
   meso-2,6-Diaminoheptanedioate [extracellular] + ATP [cytoplasm] + H2O [cytoplasm] => meso-2,6-Diaminoheptanedioate [cytoplasm] + ADP [cytoplasm] + H+ [cytoplasm] + phosphate [cytoplasm]

23. Fatty acid (dodecanoate) transport via facilitated irreversible diffusion
   laurate [extracellular] <=> laurate [cytoplasm]

24. Deoxyribose transport via ABC system
   ATP [cytoplasm] + 2-deoxy-D-ribose [extracellular] + H2O [cytoplasm] => ADP [cytoplasm] + 2-deoxy-D-ribose [cytoplasm] + H+ [cytoplasm] + phosphate [cytoplasm]
   Genes: unknown genes and ERR2230114.contigs.RAST.CDS.2397

25. D-Lactate Transport via Proton Symport
   H+ [extracellular] + D-lactate [extracellular] <=> H+ [cytoplasm] + D-lactate [cytoplasm]

26. iron (II) transport via ABC system
   ATP [cytoplasm] + Fe2+ [extracellular] + H2O [cytoplasm] => ADP [cytoplasm] + Fe2+ [cytoplasm] + H+ [cytoplasm] + phosphate [cytoplasm]
   Genes: ERR2230114.contigs.RAST.CDS.364 or ERR2230114.contigs.RAST.CDS.1342

27. iron (III) transport via ABC system, EC 3.6.3.30
   ATP [cytoplasm] + Fe3+ [extracellular] + H2O [cytoplasm] => ADP [cytoplasm] + Fe3+ [cytoplasm] + H+ [cytoplasm] + phosphate [cytoplasm]

28. Folate Transport via Proton Symport
   Folate [extracellular] + H+ [extracellular] <=> Folate [cytoplasm] + H+ [cytoplasm]

29. formate transport in via proton symport
   Formate [extracellular] + H+ [extracellular] <=> Formate [cytoplasm] + H+ [cytoplasm]
   Genes: ERR2230114.contigs.RAST.CDS.1319 or ERR2230114.contigs.RAST.CDS.1463 or ERR2230114.contigs.RAST.CDS.223

30. D-fructose transport via PEP:Pyr PTS
   D-Fructose [extracellular] + Phosphoenolpyruvate [cytoplasm] => D-Fructose 1-phosphate [cytoplasm] + Pyruvate [cytoplasm]
   Genes: (ERR2230114.contigs.RAST.CDS.1882 or ERR2230114.contigs.RAST.CDS.1883) and unknown gene and ERR2230114.contigs.RAST.CDS.1886 and (ERR2230114.contigs.RAST.CDS.353 or ERR2230114.contigs.RAST.CDS.1883) and (ERR2230114.contigs.RAST.CDS.353 or ERR2230114.contigs.RAST.CDS.1883)

31. fumarate irreversible transport via symport
   Fumarate [extracellular] + H+ [extracellular] => Fumarate [cytoplasm] + H+ [cytoplasm]

32. Galactitol transport via PEP:Pyr PTS
   galactitol [extracellular] + Phosphoenolpyruvate [cytoplasm] => Galactitol 1-phosphate [cytoplasm] + Pyruvate [cytoplasm]
   Genes: ERR2230114.contigs.RAST.CDS.1886 and unknown genes

33. D-galactose transport via ABC system, EC 3.6.3.17
   ATP [cytoplasm] + D-Galactose [extracellular] + H2O [cytoplasm] => ADP [cytoplasm] + D-Galactose [cytoplasm] + H+ [cytoplasm] + phosphate [cytoplasm]
   Genes: ERR2230114.contigs.RAST.CDS.113 and ERR2230114.contigs.RAST.CDS.112 and (ERR2230114.contigs.RAST.CDS.2396 or ERR2230114.contigs.RAST.CDS.117)

34. D-glucosamine transport via PEP:Pyr PTS
   D-Glucosamine [extracellular] + Phosphoenolpyruvate [cytoplasm] => D-Glucosamine 6-phosphate [cytoplasm] + Pyruvate [cytoplasm]
   Genes: ERR2230114.contigs.RAST.CDS.1886 and unknown gene

35. D-glucose transport via ABC system, EC 3.6.3.17
   ATP [cytoplasm] + D-glucose [extracellular] + H2O [cytoplasm] => ADP [cytoplasm] + D-glucose [cytoplasm] + H+ [cytoplasm] + phosphate [cytoplasm]
   Genes: (ERR2230114.contigs.RAST.CDS.297 and ERR2230114.contigs.RAST.CDS.299 and ERR2230114.contigs.RAST.CDS.298) or ERR2230114.contigs.RAST.CDS.639

36. D-glucose transport via PEP:Pyr PTS
   D-glucose [extracellular] + Phosphoenolpyruvate [cytoplasm] => D-Glucose 6-phosphate [cytoplasm] + Pyruvate [cytoplasm]
   Genes: (ERR2230114.contigs.RAST.CDS.1364 and ERR2230114.contigs.RAST.CDS.1364 and ERR2230114.contigs.RAST.CDS.1364) or (ERR2230114.contigs.RAST.CDS.1364 and unknown gene and ERR2230114.contigs.RAST.CDS.1364 and ERR2230114.contigs.RAST.CDS.1886 and ERR2230114.contigs.RAST.CDS.1364)

37. L-glutamine transport via ABC system, EC 3.6.3.21
   ATP [cytoplasm] + L-glutamine [extracellular] + H2O [cytoplasm] => ADP [cytoplasm] + L-glutamine [cytoplasm] + H+ [cytoplasm] + phosphate [cytoplasm]
   Genes: ERR2230114.contigs.RAST.CDS.1126 and unknown gene and ERR2230114.contigs.RAST.CDS.149

38. L-glutamate transport via ABC system, EC 3.6.3.21
   ATP [cytoplasm] + L-glutamate [extracellular] + H2O [cytoplasm] => ADP [cytoplasm] + L-glutamate [cytoplasm] + H+ [cytoplasm] + phosphate [cytoplasm]
   Genes: ERR2230114.contigs.RAST.CDS.1802

39. Glycyl-L-asparagine transport via ABC system
   ATP [cytoplasm] + Glycyl-L-asparagine [extracellular] + H2O [cytoplasm] => ADP [cytoplasm] + Glycyl-L-asparagine [cytoplasm] + H+ [cytoplasm] + phosphate [cytoplasm]
   Genes: ERR2230114.contigs.RAST.CDS.875

40. Glycyl-L-aspartate transport via ABC system
   ATP [cytoplasm] + Glycyl-L-aspartate [extracellular] + H2O [cytoplasm] => ADP [cytoplasm] + Glycyl-L-aspartate [cytoplasm] + H+ [cytoplasm] + phosphate [cytoplasm]
   Genes: ERR2230114.contigs.RAST.CDS.875

41. Gly-Cys ABC transporter
   ATP [cytoplasm] + Gly-Cys [extracellular] + H2O [cytoplasm] => ADP [cytoplasm] + Gly-Cys [cytoplasm] + H+ [cytoplasm] + phosphate [cytoplasm]
   Genes: ERR2230114.contigs.RAST.CDS.875

42. Glycyl-L-glutamine transport via ABC system
   ATP [cytoplasm] + Glycyl-L-glutamine [extracellular] + H2O [cytoplasm] => ADP [cytoplasm] + Glycyl-L-glutamine [cytoplasm] + H+ [cytoplasm] + phosphate [cytoplasm]
   Genes: ERR2230114.contigs.RAST.CDS.875

43. Glycyl-L-glutamate transport via ABC system
   ATP [cytoplasm] + Glycyl-L-glutamate [extracellular] + H2O [cytoplasm] => ADP [cytoplasm] + Glycyl-L-glutamate [cytoplasm] + H+ [cytoplasm] + phosphate [cytoplasm]
   Genes: ERR2230114.contigs.RAST.CDS.875

44. Transport of Glycylleucine by the Apical Pept1 Amino Acid Transporters
   Glycylleucine [extracellular] + H+ [extracellular] => Glycylleucine [cytoplasm] + H+ [cytoplasm]
   Genes: ERR2230114.contigs.RAST.CDS.875

45. Glycyl-L-methionine transport via ABC system
   ATP [cytoplasm] + Glycyl-L-methionine [extracellular] + H2O [cytoplasm] => ADP [cytoplasm] + Glycyl-L-methionine [cytoplasm] + H+ [cytoplasm] + phosphate [cytoplasm]
   Genes: ERR2230114.contigs.RAST.CDS.875

46. Glycyl-L-phenylalanine transport via ABC system
   ATP [cytoplasm] + Glycylphenylalanine [extracellular] + H2O [cytoplasm] => ADP [cytoplasm] + Glycylphenylalanine [cytoplasm] + H+ [cytoplasm] + phosphate [cytoplasm]
   Genes: ERR2230114.contigs.RAST.CDS.875

47. Glycyl-L-proline transport via ABC system
   ATP [cytoplasm] + Glycylproline [extracellular] + H2O [cytoplasm] => ADP [cytoplasm] + Glycylproline [cytoplasm] + H+ [cytoplasm] + phosphate [cytoplasm]
   Genes: ERR2230114.contigs.RAST.CDS.875

48. Glycyl-L-tyrosine transport via ABC system
   ATP [cytoplasm] + Glycyl-L-tyrosine [extracellular] + H2O [cytoplasm] => ADP [cytoplasm] + Glycyl-L-tyrosine [cytoplasm] + H+ [cytoplasm] + phosphate [cytoplasm]
   Genes: ERR2230114.contigs.RAST.CDS.875

49. H2O Transport via Diffusion
   H2O [extracellular] <=> H2O [cytoplasm]

50. Heme transport via ABC system, EC 3.6.3.41
   ATP [cytoplasm] + H2O [cytoplasm] + Protoheme [extracellular] => ADP [cytoplasm] + H+ [cytoplasm] + Protoheme [cytoplasm] + phosphate [cytoplasm]

51. Mercury (Hg+2) ABC transporter
   ATP [cytoplasm] + H2O [cytoplasm] + Hg2+ [cytoplasm] => ADP [cytoplasm] + H+ [cytoplasm] + Hg2+ [extracellular] + phosphate [cytoplasm]
   Genes: ERR2230114.contigs.RAST.CDS.367 or ERR2230114.contigs.RAST.CDS.306 or ERR2230114.contigs.RAST.CDS.304 or ERR2230114.contigs.RAST.CDS.879

52. L-histidine reversible transport via proton symport
   H+ [extracellular] + L-histidine [extracellular] <=> H+ [cytoplasm] + L-histidine [cytoplasm]

53. Hypoxanthine Transport
   Hypoxanthine [extracellular] <=> Hypoxanthine [cytoplasm]
   Genes: ERR2230114.contigs.RAST.CDS.1372

54. L-isoleucine reversible transport via proton symport
   H+ [extracellular] + L-isoleucine [extracellular] <=> H+ [cytoplasm] + L-isoleucine [cytoplasm]
   Genes: ERR2230114.contigs.RAST.CDS.134

55. Lactose transport via PEP:Pyr PTS, EC 2.8.3.1
   Lactose [extracellular] + Phosphoenolpyruvate [cytoplasm] => Lactose 6-phosphate [cytoplasm] + Pyruvate [cytoplasm]
   Genes: ERR2230114.contigs.RAST.CDS.338

56. L-leucine reversible transport via proton symport
   H+ [extracellular] + L-leucine [extracellular] <=> H+ [cytoplasm] + L-leucine [cytoplasm]
   Genes: ERR2230114.contigs.RAST.CDS.134

57. maltohexaose transport via ABC system
   ATP [cytoplasm] + H2O [cytoplasm] + Maltohexaose [extracellular] => ADP [cytoplasm] + H+ [cytoplasm] + Maltohexaose [cytoplasm] + phosphate [cytoplasm]
   Genes: ERR2230114.contigs.RAST.CDS.1011 or ERR2230114.contigs.RAST.CDS.532

58. Maltotriose transport via ABC system, EC 3.6.3
   ATP [cytoplasm] + H2O [cytoplasm] + maltotriose [extracellular] => ADP [cytoplasm] + H+ [cytoplasm] + maltotriose [cytoplasm] + phosphate [cytoplasm]
   Genes: unknown gene and ERR2230114.contigs.RAST.CDS.1011 and unknown gene and ERR2230114.contigs.RAST.CDS.532

59. maltose transport via ABC system, EC 3.6.3.19
   ATP [cytoplasm] + H2O [cytoplasm] + Maltose [extracellular] => ADP [cytoplasm] + H+ [cytoplasm] + Maltose [cytoplasm] + phosphate [cytoplasm]
   Genes: (ERR2230114.contigs.RAST.CDS.299 and ERR2230114.contigs.RAST.CDS.298 and ERR2230114.contigs.RAST.CDS.297) or ERR2230114.contigs.RAST.CDS.639 or (ERR2230114.contigs.RAST.CDS.532 and unknown gene and ERR2230114.contigs.RAST.CDS.1011)

60. maltose transport via PEP:Pyr PTS
   Maltose [extracellular] + Phosphoenolpyruvate [cytoplasm] => Maltose 6-phosphate [cytoplasm] + Pyruvate [cytoplasm]
   Genes: ERR2230114.contigs.RAST.CDS.1886 and unknown genes

61. D-mannose transport via PEP:Pyr PTS
   D-Mannose [extracellular] + Phosphoenolpyruvate [cytoplasm] => D-Mannose 6-phosphate [cytoplasm] + Pyruvate [cytoplasm]
   Genes: ERR2230114.contigs.RAST.CDS.215 or ERR2230114.contigs.RAST.CDS.743 or (unknown gene and ERR2230114.contigs.RAST.CDS.1886 and ERR2230114.contigs.RAST.CDS.217 and ERR2230114.contigs.RAST.CDS.218 and ERR2230114.contigs.RAST.CDS.216)

62. L-methionyl-L-alanine transport via ABC system
   ATP [cytoplasm] + H2O [cytoplasm] + L-methionyl-L-alanine [extracellular] => ADP [cytoplasm] + H+ [cytoplasm] + L-methionyl-L-alanine [cytoplasm] + phosphate [cytoplasm]
   Genes: ERR2230114.contigs.RAST.CDS.875

63. D-methionine transport via ABC system
   ATP [cytoplasm] + H2O [cytoplasm] + D-Methionine [extracellular] => ADP [cytoplasm] + H+ [cytoplasm] + D-Methionine [cytoplasm] + phosphate [cytoplasm]
   Genes: ERR2230114.contigs.RAST.CDS.151 and unknown gene and ERR2230114.contigs.RAST.CDS.150

64. L-methionine S-oxide transport via ABC system
   ATP [cytoplasm] + H2O [cytoplasm] + L-Methionine Sulfoxide [extracellular] => ADP [cytoplasm] + H+ [cytoplasm] + L-Methionine Sulfoxide [cytoplasm] + phosphate [cytoplasm]
   Genes: ERR2230114.contigs.RAST.CDS.150 and ERR2230114.contigs.RAST.CDS.151 and unknown gene

65. L-methionine R-oxide transport via ABC system
   ATP [cytoplasm] + H2O [cytoplasm] + L-methionine-R-sulfoxide [extracellular] => ADP [cytoplasm] + H+ [cytoplasm] + L-methionine-R-sulfoxide [cytoplasm] + phosphate [cytoplasm]
   Genes: ERR2230114.contigs.RAST.CDS.151 and unknown gene and ERR2230114.contigs.RAST.CDS.150

66. L-methionine transport via ABC system
   ATP [cytoplasm] + H2O [cytoplasm] + L-methionine [extracellular] => ADP [cytoplasm] + H+ [cytoplasm] + L-methionine [cytoplasm] + phosphate [cytoplasm]
   Genes: ERR2230114.contigs.RAST.CDS.151 and unknown gene and ERR2230114.contigs.RAST.CDS.150

67. magnesium transport via ABC system, EC 3.6.3.2
   ATP [cytoplasm] + H2O [cytoplasm] + magnesium [extracellular] => ADP [cytoplasm] + H+ [cytoplasm] + magnesium [cytoplasm] + phosphate [cytoplasm]

68. Menaquinone secretion (menaquinone 7)
   Menaquinone 7 [extracellular] => Menaquinone 7 [cytoplasm]

69. mannitol transport via PEP:Pyr PTS
   D-Mannitol [extracellular] + Phosphoenolpyruvate [cytoplasm] => D-Mannitol 1-phosphate [cytoplasm] + Pyruvate [cytoplasm]
   Genes: ERR2230114.contigs.RAST.CDS.1886 and unknown genes

70. manganese transport in via proton symport
   H+ [extracellular] + Mn2+ [extracellular] => H+ [cytoplasm] + Mn2+ [cytoplasm]

71. Sodium Proton Antiporter (H:Na Is 1:1)
   H+ [extracellular] + Sodium [cytoplasm] <=> H+ [cytoplasm] + Sodium [extracellular]
   Genes: ERR2230114.contigs.RAST.CDS.593 or ERR2230114.contigs.RAST.CDS.1876 or ERR2230114.contigs.RAST.CDS.592 or ERR2230114.contigs.RAST.CDS.2404 or (unknown gene and (ERR2230114.contigs.RAST.CDS.1876 or ERR2230114.contigs.RAST.CDS.592 or ERR2230114.contigs.RAST.CDS.2404 or ERR2230114.contigs.RAST.CDS.593))

72. Transport of Ammonium ion, EC 3.2.1.18
   Ammonium [extracellular] <=> Ammonium [cytoplasm]

73. O2 transport in via diffusion
   O2 [extracellular] => O2 [cytoplasm]

74. Octadecanoate transport via proton symport
   H+ [extracellular] + octadecanoate (n-C18:0) [extracellular] => H+ [cytoplasm] + octadecanoate (n-C18:0) [cytoplasm]

75. Lead (Pb+2) ABC transporter
   ATP [cytoplasm] + H2O [cytoplasm] + Lead [cytoplasm] => ADP [cytoplasm] + H+ [cytoplasm] + Lead [extracellular] + phosphate [cytoplasm]
   Genes: ERR2230114.contigs.RAST.CDS.367 or ERR2230114.contigs.RAST.CDS.306 or ERR2230114.contigs.RAST.CDS.304 or ERR2230114.contigs.RAST.CDS.879

76. L-phenylalanine reversible transport via proton symport
   H+ [extracellular] + L-phenylalanine [extracellular] <=> H+ [cytoplasm] + L-phenylalanine [cytoplasm]

77. phosphate transport via ABC system, EC 3.6.3.27
   ATP [cytoplasm] + H2O [cytoplasm] + phosphate [extracellular] => ADP [cytoplasm] + H+ [cytoplasm] + 2 phosphate [cytoplasm]
   Genes: ERR2230114.contigs.RAST.CDS.463 and ERR2230114.contigs.RAST.CDS.462 and ERR2230114.contigs.RAST.CDS.464 and ERR2230114.contigs.RAST.CDS.465

78. PIt7ir
   3 Sodium [extracellular] + phosphate [extracellular] => 3 Sodium [cytoplasm] + phosphate [cytoplasm]
   Genes: ERR2230114.contigs.RAST.CDS.930 or ERR2230114.contigs.RAST.CDS.459

79. proline transporter
   Sodium [extracellular] + L-proline [extracellular] <=> Sodium [cytoplasm] + L-proline [cytoplasm]
   Genes: ERR2230114.contigs.RAST.CDS.2129 or ERR2230114.contigs.RAST.CDS.1426

80. Putrescine-ABC transport, EC 3.6.3.31
   ATP [cytoplasm] + H2O [cytoplasm] + Putrescine [extracellular] => ADP [cytoplasm] + H+ [cytoplasm] + phosphate [cytoplasm] + Putrescine [cytoplasm]
   Genes: unknown gene and ERR2230114.contigs.RAST.CDS.2152 and unknown gene and ERR2230114.contigs.RAST.CDS.2153 and unknown gene and ERR2230114.contigs.RAST.CDS.2154 and unknown gene

81. riboflavin transport in via proton symport reversible
   H+ [extracellular] + Riboflavin [extracellular] <=> H+ [cytoplasm] + Riboflavin [cytoplasm]
   Genes: ERR2230114.contigs.RAST.CDS.92

82. salicin transport via PEP:Pyr PTS
   Phosphoenolpyruvate [cytoplasm] + Salicin [extracellular] => Pyruvate [cytoplasm] + Salicin 6-phosphate [cytoplasm]
   Genes: unknown genes and ERR2230114.contigs.RAST.CDS.1886 and unknown gene

83. D sorbitol transport via PEPPyr PTS
   Phosphoenolpyruvate [cytoplasm] + D-glucitol [extracellular] => Pyruvate [cytoplasm] + D-Sorbitol 6-phosphate [cytoplasm]
   Genes: unknown genes and ERR2230114.contigs.RAST.CDS.1886 and unknown gene

84. Siroheme transport via ABC system
   ATP [cytoplasm] + H2O [cytoplasm] + Siroheme [extracellular] => ADP [cytoplasm] + H+ [cytoplasm] + phosphate [cytoplasm] + Siroheme [cytoplasm]

85. sulfate transport in via proton symport
   H+ [extracellular] + sulfate [extracellular] <=> H+ [cytoplasm] + sulfate [cytoplasm]
   Genes: ERR2230114.contigs.RAST.CDS.647

86. spermidine transport via ABC system, EC 3.6.3.31
   ATP [cytoplasm] + H2O [cytoplasm] + Spermidine [extracellular] => ADP [cytoplasm] + H+ [cytoplasm] + phosphate [cytoplasm] + Spermidine [cytoplasm]
   Genes: unknown gene and ERR2230114.contigs.RAST.CDS.2152 and unknown gene and ERR2230114.contigs.RAST.CDS.2153 and unknown gene and ERR2230114.contigs.RAST.CDS.2154 and unknown gene

87. Succinate transport via diffusion
   Succinate [cytoplasm] <=> Succinate [extracellular]

88. sucrose transport via PEP:Pyr PTS, EC 2.7.1.69
   Phosphoenolpyruvate [cytoplasm] + Sucrose [extracellular] => Pyruvate [cytoplasm] + Sucrose 6-phosphate [cytoplasm]
   Genes: unknown gene and ERR2230114.contigs.RAST.CDS.1886 and unknown genes

89. thiamine transport via ABC system
   ATP [cytoplasm] + H2O [cytoplasm] + Thiamin [extracellular] => ADP [cytoplasm] + H+ [cytoplasm] + phosphate [cytoplasm] + Thiamin [cytoplasm]

90. trehalose transport via PEP:Pyr PTS, EC 2.7.1.69
   Phosphoenolpyruvate [cytoplasm] + Trehalose [extracellular] => Pyruvate [cytoplasm] + alpha,alpha-Trehalose 6-phosphate [cytoplasm]
   Genes: unknown genes and ERR2230114.contigs.RAST.CDS.1886

91. L-tryptophan reversible transport via proton symport
   H+ [extracellular] + L-tryptophan [extracellular] <=> H+ [cytoplasm] + L-tryptophan [cytoplasm]

92. Tetradecanoate transport via proton symport
   H+ [extracellular] + tetradecanoate (n-C14:0) [extracellular] => H+ [cytoplasm] + tetradecanoate (n-C14:0) [cytoplasm]

93. L-tyrosine reversible transport via proton symport
   H+ [extracellular] + L-tyrosine [extracellular] <=> H+ [cytoplasm] + L-tyrosine [cytoplasm]

94. uracil transport in via proton symport reversible
   H+ [extracellular] + uracil [extracellular] <=> H+ [cytoplasm] + uracil [cytoplasm]
   Genes: ERR2230114.contigs.RAST.CDS.2433

95. L-valine reversible transport via proton symport
   H+ [extracellular] + L-valine [extracellular] <=> H+ [cytoplasm] + L-valine [cytoplasm]
   Genes: ERR2230114.contigs.RAST.CDS.134

96. zinc transport via ABC system, EC 3.6.3.5
   ATP [cytoplasm] + H2O [cytoplasm] + Zinc [extracellular] => ADP [cytoplasm] + H+ [cytoplasm] + phosphate [cytoplasm] + Zinc [cytoplasm]
   Genes: ERR2230114.contigs.RAST.CDS.2381 and ERR2230114.contigs.RAST.CDS.2382 and ERR2230114.contigs.RAST.CDS.2383

97. Major Facilitator (Mfs) Tcdb:2.A.18.6.3
   L-glutamate [extracellular] + Sodium [extracellular] => L-glutamate [cytoplasm] + Sodium [cytoplasm]
   Genes: ERR2230114.contigs.RAST.CDS.1420

98. Major Facilitator(MFS) TCDB:2.A.1.14.6
   Chloride [extracellular] <=> Chloride [cytoplasm]
   Genes: ERR2230114.contigs.RAST.CDS.1201 or ERR2230114.contigs.RAST.CDS.2339

99. Copper transport via ABC system, EC 3.6.3.4
   ATP [cytoplasm] + Cu2+ [extracellular] + H2O [cytoplasm] => ADP [cytoplasm] + Cu2+ [cytoplasm] + H+ [cytoplasm] + phosphate [cytoplasm]
   Genes: ERR2230114.contigs.RAST.CDS.367 or ERR2230114.contigs.RAST.CDS.306 or ERR2230114.contigs.RAST.CDS.304 or ERR2230114.contigs.RAST.CDS.879

100. Copper export via ATPase, EC 3.6.3, 3.6.3.4
   ATP [cytoplasm] + Cu2+ [cytoplasm] + H2O [cytoplasm] => ADP [cytoplasm] + Cu2+ [extracellular] + H+ [cytoplasm] + phosphate [cytoplasm]
   Genes: ERR2230114.contigs.RAST.CDS.367 or ERR2230114.contigs.RAST.CDS.306 or ERR2230114.contigs.RAST.CDS.304 or ERR2230114.contigs.RAST.CDS.879

101. potassium transport via uniport reversible (facilitated diffusion)
   potassium [extracellular] <=> potassium [cytoplasm]

102. potassium proton antiporter irreversible
   H+ [extracellular] + potassium [cytoplasm] => H+ [cytoplasm] + potassium [extracellular]
   Genes: ERR2230114.contigs.RAST.CDS.2096 or ERR2230114.contigs.RAST.CDS.310 or ERR2230114.contigs.RAST.CDS.309 or ERR2230114.contigs.RAST.CDS.2097

103. D-ribose transport out via ABC system
   ATP [cytoplasm] + H2O [cytoplasm] + D-ribose [cytoplasm] => ADP [cytoplasm] + H+ [cytoplasm] + phosphate [cytoplasm] + D-ribose [extracellular]
   Genes: ERR2230114.contigs.RAST.CDS.2397 and unknown genes

104. D-ribose transport via ABC system, EC 3.6.3.17
   ATP [cytoplasm] + H2O [cytoplasm] + D-ribose [extracellular] => ADP [cytoplasm] + H+ [cytoplasm] + phosphate [cytoplasm] + D-ribose [cytoplasm]
   Genes: unknown genes and ERR2230114.contigs.RAST.CDS.2397

Genes: ERR2230114.contigs.RAST.CDS.1886, ERR2230114.contigs.RAST.CDS.875, ERR2230114.contigs.RAST.CDS.297, ERR2230114.contigs.RAST.CDS.298, ERR2230114.contigs.RAST.CDS.299, ERR2230114.contigs.RAST.CDS.639, ERR2230114.contigs.RAST.CDS.365, ERR2230114.contigs.RAST.CDS.304, ERR2230114.contigs.RAST.CDS.879, ERR2230114.contigs.RAST.CDS.367, ERR2230114.contigs.RAST.CDS.306, ERR2230114.contigs.RAST.CDS.339, ERR2230114.contigs.RAST.CDS.336, ERR2230114.contigs.RAST.CDS.335, ERR2230114.contigs.RAST.CDS.1383, ERR2230114.contigs.RAST.CDS.1382, ERR2230114.contigs.RAST.CDS.2397, ERR2230114.contigs.RAST.CDS.364, ERR2230114.contigs.RAST.CDS.1342, ERR2230114.contigs.RAST.CDS.1319, ERR2230114.contigs.RAST.CDS.1463, ERR2230114.contigs.RAST.CDS.223, ERR2230114.contigs.RAST.CDS.1882, ERR2230114.contigs.RAST.CDS.1883, ERR2230114.contigs.RAST.CDS.353, ERR2230114.contigs.RAST.CDS.113, ERR2230114.contigs.RAST.CDS.112, ERR2230114.contigs.RAST.CDS.2396, ERR2230114.contigs.RAST.CDS.117, ERR2230114.contigs.RAST.CDS.1364, ERR2230114.contigs.RAST.CDS.1126, ERR2230114.contigs.RAST.CDS.149, ERR2230114.contigs.RAST.CDS.1802, ERR2230114.contigs.RAST.CDS.1372, ERR2230114.contigs.RAST.CDS.134, ERR2230114.contigs.RAST.CDS.2096, ERR2230114.contigs.RAST.CDS.310, ERR2230114.contigs.RAST.CDS.309, ERR2230114.contigs.RAST.CDS.2097, ERR2230114.contigs.RAST.CDS.338, ERR2230114.contigs.RAST.CDS.1011, ERR2230114.contigs.RAST.CDS.532, ERR2230114.contigs.RAST.CDS.215, ERR2230114.contigs.RAST.CDS.743, ERR2230114.contigs.RAST.CDS.217, ERR2230114.contigs.RAST.CDS.218, ERR2230114.contigs.RAST.CDS.216, ERR2230114.contigs.RAST.CDS.151, ERR2230114.contigs.RAST.CDS.150, ERR2230114.contigs.RAST.CDS.593, ERR2230114.contigs.RAST.CDS.1876, ERR2230114.contigs.RAST.CDS.592, ERR2230114.contigs.RAST.CDS.2404, ERR2230114.contigs.RAST.CDS.463, ERR2230114.contigs.RAST.CDS.462, ERR2230114.contigs.RAST.CDS.464, ERR2230114.contigs.RAST.CDS.465, ERR2230114.contigs.RAST.CDS.930, ERR2230114.contigs.RAST.CDS.459, ERR2230114.contigs.RAST.CDS.2129, ERR2230114.contigs.RAST.CDS.1426, ERR2230114.contigs.RAST.CDS.2152, ERR2230114.contigs.RAST.CDS.2153, ERR2230114.contigs.RAST.CDS.2154, ERR2230114.contigs.RAST.CDS.92, ERR2230114.contigs.RAST.CDS.647, ERR2230114.contigs.RAST.CDS.2433, ERR2230114.contigs.RAST.CDS.2381, ERR2230114.contigs.RAST.CDS.2382, ERR2230114.contigs.RAST.CDS.2383, ERR2230114.contigs.RAST.CDS.1420, ERR2230114.contigs.RAST.CDS.1201, ERR2230114.contigs.RAST.CDS.2339

Subsystem: Transport, extracellular